Clusters of the STRING functional association network
Organism: Lactuca sativa
Each line gives the genes, then the name.

LSAT_8X55161, LSAT_1X129680, LSAT_9X96021, LSAT_9X68140, LSAT_3X131260, LSAT_1X90860, LSAT_5X143240, LSAT_5X62961, LSAT_6X52121, LSAT_6X52101, LSAT_2X60101, LSAT_6X31501, LSAT_5X172481, LSAT_5X97040, LSAT_5X33881, LSAT_0X46241, LSAT_6X20961, LSAT_6X15980, LSAT_4X35620, LSAT_3X125660, LSAT_7X9680, LSAT_2X10761, LSAT_9X111560, LSAT_8X12100, LSAT_3X79520, LSAT_5X123041, LSAT_4X24880, LSAT_3X23181, LSAT_2X105600, LSAT_4X43461, LSAT_3X54081, LSAT_9X73401, LSAT_8X41580, LSAT_9X27121, LSAT_9X100920, LSAT_1X3320, LSAT_6X104161, LSAT_3X15341, LSAT_3X65021, LSAT_7X85081, LSAT_2X123281, LSAT_4X140321, LSAT_2X100500, LSAT_5X108200, LSAT_7X34020, LSAT_7X33961, LSAT_2X94641, LSAT_2X16880, LSAT_7X100640, LSAT_7X35701, LSAT_5X51160, LSAT_9X47120 -> Amino acid/polyamine transporter I, and Chorismate biosynthetic process
LSAT_8X55161, LSAT_1X129680, LSAT_9X96021, LSAT_9X68140, LSAT_3X131260, LSAT_1X90860, LSAT_5X143240, LSAT_5X62961, LSAT_6X52121, LSAT_6X52101, LSAT_2X60101, LSAT_6X31501, LSAT_5X172481, LSAT_5X33881, LSAT_0X46241, LSAT_6X20961, LSAT_3X125660, LSAT_7X9680, LSAT_9X111560, LSAT_3X79520, LSAT_5X123041, LSAT_4X24880, LSAT_3X23181, LSAT_2X105600, LSAT_4X43461, LSAT_3X54081, LSAT_9X73401, LSAT_8X41580, LSAT_9X100920, LSAT_1X3320, LSAT_6X104161, LSAT_3X15341, LSAT_7X85081, LSAT_4X140321, LSAT_5X108200, LSAT_2X94641, LSAT_2X16880, LSAT_7X100640, LSAT_7X35701, LSAT_5X51160, LSAT_9X47120 -> Chorismate biosynthetic process, and Amino acid/polyamine transporter I
LSAT_8X55161, LSAT_1X129680, LSAT_9X96021, LSAT_9X68140, LSAT_5X143240, LSAT_5X172481, LSAT_5X33881, LSAT_0X46241, LSAT_6X20961, LSAT_3X125660, LSAT_7X9680, LSAT_9X111560, LSAT_3X79520, LSAT_4X24880, LSAT_2X105600, LSAT_4X43461, LSAT_3X54081, LSAT_9X73401, LSAT_8X41580, LSAT_9X100920, LSAT_1X3320, LSAT_6X104161, LSAT_4X140321, LSAT_5X108200, LSAT_2X94641, LSAT_2X16880, LSAT_5X51160 -> Chorismate biosynthetic process, and Polyamine transporter RMV1-like
LSAT_8X55161, LSAT_1X129680, LSAT_9X96021, LSAT_9X68140, LSAT_5X172481, LSAT_5X33881, LSAT_0X46241, LSAT_6X20961, LSAT_3X125660, LSAT_7X9680, LSAT_4X43461, LSAT_3X54081, LSAT_9X73401, LSAT_8X41580, LSAT_9X100920, LSAT_1X3320, LSAT_6X104161, LSAT_4X140321, LSAT_5X108200, LSAT_2X94641, LSAT_5X51160 -> Chorismate biosynthetic process
LSAT_8X55161, LSAT_1X129680, LSAT_9X96021, LSAT_5X33881, LSAT_0X46241, LSAT_6X20961, LSAT_3X125660, LSAT_7X9680, LSAT_4X43461, LSAT_3X54081, LSAT_8X41580, LSAT_6X104161, LSAT_4X140321, LSAT_5X108200, LSAT_2X94641, LSAT_5X51160 -> Chorismate biosynthetic process
LSAT_8X55161, LSAT_0X46241, LSAT_3X125660, LSAT_7X9680, LSAT_4X43461, LSAT_3X54081, LSAT_8X41580, LSAT_6X104161, LSAT_4X140321, LSAT_5X108200, LSAT_5X51160 -> Chorismate biosynthetic process
LSAT_8X55161, LSAT_3X125660, LSAT_3X54081, LSAT_4X140321, LSAT_5X108200, LSAT_5X51160 -> Shikimate dehydrogenase substrate binding domain, and Shikimate kinase
LSAT_3X131260, LSAT_1X90860, LSAT_5X62961, LSAT_6X52121, LSAT_6X52101, LSAT_2X60101, LSAT_6X31501, LSAT_5X123041, LSAT_3X23181, LSAT_3X15341, LSAT_7X85081, LSAT_7X100640, LSAT_7X35701, LSAT_9X47120 -> Amino acid/polyamine transporter I
LSAT_1X90860, LSAT_5X62961, LSAT_6X52101, LSAT_2X60101, LSAT_7X85081 -> Amino acid permease, and Amino acid permease
LSAT_3X131260, LSAT_5X123041, LSAT_3X23181, LSAT_7X35701, LSAT_9X47120 -> Cationic amino acid transporter, C-terminal, and Polyamine transporter RMV1-like
LSAT_5X97040, LSAT_6X15980, LSAT_4X35620, LSAT_2X10761, LSAT_8X12100, LSAT_9X27121, LSAT_3X65021, LSAT_2X123281, LSAT_2X100500, LSAT_7X34020 -> Mixed, incl. L-glutamate transmembrane transporter activity, and Cytokinetic process
LSAT_5X97040, LSAT_6X15980, LSAT_4X35620, LSAT_9X27121, LSAT_7X34020 -> Mixed, incl. Cytokinetic process, and Class XI myosin, cargo binding domain
LSAT_8X71001, LSAT_4X133401, LSAT_3X78681, LSAT_5X5400, LSAT_0X15460, LSAT_1X62060, LSAT_8X109000, LSAT_8X33320, LSAT_7X115741, LSAT_4X42240, LSAT_7X32541, LSAT_1X81581, LSAT_4X36200, LSAT_1X109681, LSAT_3X132380, LSAT_3X103780, LSAT_5X166481, LSAT_3X7240, LSAT_3X24661, LSAT_8X150060, LSAT_3X37280, LSAT_5X108740, LSAT_1X109360, LSAT_1X109380, LSAT_3X61361, LSAT_8X137980, LSAT_8X133320, LSAT_3X58300, LSAT_8X34720, LSAT_8X7341, LSAT_8X142581, LSAT_3X42901, MENG, LSAT_6X6461, LSAT_4X70021, LSAT_9X115140, LSAT_9X116761, LSAT_2X2721, LSAT_5X173401, LSAT_5X163580, LSAT_7X19661, LSAT_7X86320, LSAT_9X48761 -> Riboflavin metabolic process, and NADPH dehydrogenase (quinone) activity
LSAT_0X15460, LSAT_8X109000, LSAT_8X33320, LSAT_4X42240, LSAT_7X32541, LSAT_4X36200, LSAT_1X109681, LSAT_3X103780, LSAT_5X166481, LSAT_3X7240, LSAT_3X24661, LSAT_8X150060, LSAT_3X37280, LSAT_5X108740, LSAT_8X137980, LSAT_8X34720, LSAT_3X42901, LSAT_6X6461, LSAT_4X70021, LSAT_9X115140, LSAT_9X116761, LSAT_2X2721, LSAT_5X163580, LSAT_7X19661, LSAT_9X48761 -> Riboflavin metabolic process, and Purple acid phosphatase
LSAT_8X109000, LSAT_8X33320, LSAT_4X42240, LSAT_4X36200, LSAT_5X166481, LSAT_3X7240, LSAT_3X24661, LSAT_8X150060, LSAT_3X37280, LSAT_5X108740, LSAT_8X137980, LSAT_3X42901, LSAT_6X6461, LSAT_4X70021, LSAT_9X115140, LSAT_9X116761, LSAT_7X19661, LSAT_9X48761 -> Riboflavin metabolic process
LSAT_8X109000, LSAT_8X33320, LSAT_4X36200, LSAT_5X166481, LSAT_3X24661, LSAT_3X37280, LSAT_5X108740, LSAT_4X70021, LSAT_9X115140, LSAT_9X116761, LSAT_7X19661 -> Riboflavin metabolic process
LSAT_8X109000, LSAT_4X36200, LSAT_5X166481, LSAT_3X24661, LSAT_5X108740, LSAT_9X115140 -> Riboflavin biosynthesis protein RibD, and GTP cyclohydrolase II
LSAT_8X33320, LSAT_3X37280, LSAT_4X70021, LSAT_9X116761, LSAT_7X19661 -> Lumazine-binding domain, and Riboflavin kinase domain superfamily
LSAT_0X15460, LSAT_1X109681, LSAT_3X103780, LSAT_8X34720, LSAT_5X163580 -> Purple acid phosphatase, and FAD biosynthetic process
LSAT_8X71001, LSAT_4X133401, LSAT_5X5400, LSAT_1X62060, LSAT_7X115741, LSAT_3X132380, LSAT_1X109360, LSAT_1X109380, LSAT_3X61361, LSAT_8X133320, LSAT_3X58300, LSAT_8X7341, LSAT_8X142581, LSAT_7X86320 -> NADPH dehydrogenase (quinone) activity, and Citrate transporter-like domain
LSAT_7X115741, LSAT_3X132380, LSAT_1X109380, LSAT_3X61361, LSAT_8X133320, LSAT_8X142581 -> NADPH dehydrogenase (quinone) activity, and Type II CAAX prenyl endopeptidase Rce1-like
LSAT_1X62060, LSAT_1X109360, LSAT_3X58300, LSAT_8X7341, LSAT_7X86320 -> Citrate transporter-like domain, and Flavodoxin-like fold
LSAT_5X156840, LSAT_5X9541, LSAT_9X103601, LSAT_9X92100, LSAT_9X89740, LSAT_8X58900, LSAT_3X76520, LSAT_3X89301, LSAT_7X111020, LSAT_7X42401, LSAT_7X42841, LSAT_5X3101, LSAT_2X70320, LSAT_1X119921, LSAT_3X9700, LSAT_3X95040, LSAT_2X84981, LSAT_4X133761, LSAT_5X165740, LSAT_4X137701, LSAT_8X29581, LSAT_8X80081, LSAT_3X54641, LSAT_7X93120, LSAT_5X1860, LSAT_2X30041, LSAT_5X102841, LSAT_4X79240, LSAT_7X106341, LSAT_9X16880, LSAT_8X127980, LSAT_6X85060, LSAT_1X77681, LSAT_5X139220, LSAT_9X100380, LSAT_9X115741, LSAT_6X83601, LSAT_1X18980, LSAT_6X68940, LSAT_7X37360 -> Pyridine nucleotide metabolic process, and Divergent PAP2 family
LSAT_5X156840, LSAT_9X103601, LSAT_9X92100, LSAT_9X89740, LSAT_8X58900, LSAT_3X76520, LSAT_3X89301, LSAT_7X42401, LSAT_2X70320, LSAT_1X119921, LSAT_3X9700, LSAT_3X95040, LSAT_2X84981, LSAT_4X133761, LSAT_4X137701, LSAT_8X80081, LSAT_3X54641, LSAT_5X1860, LSAT_2X30041, LSAT_4X79240, LSAT_7X106341, LSAT_6X85060, LSAT_1X77681, LSAT_5X139220, LSAT_9X100380, LSAT_9X115741, LSAT_6X83601, LSAT_1X18980, LSAT_7X37360 -> Pyridine nucleotide metabolic process, and Sir2 family
LSAT_5X156840, LSAT_9X103601, LSAT_9X92100, LSAT_9X89740, LSAT_8X58900, LSAT_3X76520, LSAT_3X89301, LSAT_7X42401, LSAT_1X119921, LSAT_3X9700, LSAT_2X84981, LSAT_4X133761, LSAT_4X137701, LSAT_3X54641, LSAT_5X1860, LSAT_2X30041, LSAT_7X106341, LSAT_6X85060, LSAT_1X77681, LSAT_9X100380, LSAT_6X83601, LSAT_7X37360 -> Nicotinate and nicotinamide metabolism, and NAD salvage
LSAT_5X156840, LSAT_9X103601, LSAT_9X89740, LSAT_8X58900, LSAT_3X89301, LSAT_7X42401, LSAT_2X84981, LSAT_4X133761, LSAT_4X137701, LSAT_3X54641, LSAT_5X1860, LSAT_2X30041, LSAT_7X106341, LSAT_1X77681, LSAT_9X100380, LSAT_6X83601, LSAT_7X37360 -> Nicotinate and nicotinamide metabolism
LSAT_9X103601, LSAT_9X89740, LSAT_8X58900, LSAT_4X133761, LSAT_5X1860, LSAT_7X106341, LSAT_1X77681, LSAT_9X100380, LSAT_6X83601, LSAT_7X37360 -> Nicotinate and nicotinamide metabolism
LSAT_9X103601, LSAT_9X89740, LSAT_5X1860, LSAT_7X106341, LSAT_6X83601 -> Sir2 family, and Nicotinate-nucleotide adenylyltransferase activity
LSAT_5X156840, LSAT_3X89301, LSAT_7X42401, LSAT_2X84981, LSAT_4X137701, LSAT_3X54641 -> Nicotinate phosphoribosyltransferase pncB-type, and Pyridine-containing compound catabolic process
LSAT_2X70320, LSAT_3X95040, LSAT_8X80081, LSAT_4X79240, LSAT_9X115741, LSAT_1X18980 -> Nicotinamidase activity, and Quinolinate metabolic process
LSAT_5X3101, LSAT_8X29581, LSAT_7X93120, LSAT_5X102841, LSAT_9X16880, LSAT_8X127980 -> Mixed, incl. Divergent PAP2 family, and Ribosomal RNA methyltransferase, FtsJ domain
LSAT_5X98861, LSAT_0X3241, LSAT_2X16021, LSAT_2X3240, LSAT_5X6480, LSAT_5X111841, LSAT_1X77381, LSAT_8X138540, LSAT_3X100941, LSAT_5X80860, LSAT_3X32901, LSAT_3X47540, LSAT_3X19140, LSAT_3X109960, LSAT_4X184580, LSAT_8X115920, LSAT_0X13160, LSAT_0X32480, LSAT_7X29000, LSAT_8X71901, LSAT_2X79380, LSAT_6X108381, LSAT_4X74600, LSAT_4X76740, LSAT_1X4680, LSAT_9X49740, LSAT_9X42821, LSAT_6X9700, LSAT_6X80201, LSAT_6X80221, LSAT_6X80160, LSAT_4X134000, LSAT_2X4801, LSAT_8X122660, LSAT_4X26521, LSAT_8X80041, LSAT_5X110501, LSAT_1X105621, LSAT_3X33400, LSAT_3X32600, LSAT_7X84200, LSAT_5X137241, LSAT_3X80500, LSAT_7X34361, LSAT_9X24081, LSAT_5X169701, LSAT_8X32421, LSAT_4X130500, LSAT_7X80600, LSAT_2X80100, LSAT_1X125261, LSAT_2X38560, LSAT_3X136741, LSAT_6X58221, LSAT_4X31180 -> Steroid biosynthesis, and Squalene cyclase
LSAT_5X98861, LSAT_0X3241, LSAT_2X16021, LSAT_2X3240, LSAT_5X6480, LSAT_5X111841, LSAT_1X77381, LSAT_8X138540, LSAT_3X100941, LSAT_5X80860, LSAT_3X32901, LSAT_3X47540, LSAT_3X19140, LSAT_3X109960, LSAT_4X184580, LSAT_8X115920, LSAT_0X13160, LSAT_0X32480, LSAT_8X71901, LSAT_2X79380, LSAT_6X108381, LSAT_4X74600, LSAT_4X76740, LSAT_1X4680, LSAT_9X42821, LSAT_6X9700, LSAT_6X80201, LSAT_6X80221, LSAT_6X80160, LSAT_4X134000, LSAT_2X4801, LSAT_8X122660, LSAT_4X26521, LSAT_5X110501, LSAT_1X105621, LSAT_3X33400, LSAT_3X32600, LSAT_7X84200, LSAT_5X137241, LSAT_3X80500, LSAT_9X24081, LSAT_5X169701, LSAT_8X32421, LSAT_4X130500, LSAT_2X80100, LSAT_2X38560, LSAT_3X136741, LSAT_6X58221, LSAT_4X31180 -> Steroid biosynthesis, and Squalene cyclase
LSAT_5X98861, LSAT_2X16021, LSAT_2X3240, LSAT_5X6480, LSAT_5X111841, LSAT_1X77381, LSAT_8X138540, LSAT_3X100941, LSAT_5X80860, LSAT_3X32901, LSAT_3X47540, LSAT_3X19140, LSAT_3X109960, LSAT_8X115920, LSAT_8X71901, LSAT_2X79380, LSAT_6X108381, LSAT_4X74600, LSAT_4X76740, LSAT_1X4680, LSAT_9X42821, LSAT_6X9700, LSAT_6X80201, LSAT_6X80221, LSAT_6X80160, LSAT_4X134000, LSAT_8X122660, LSAT_4X26521, LSAT_5X110501, LSAT_1X105621, LSAT_3X32600, LSAT_7X84200, LSAT_5X137241, LSAT_3X80500, LSAT_9X24081, LSAT_5X169701, LSAT_8X32421, LSAT_4X130500, LSAT_2X80100, LSAT_2X38560, LSAT_3X136741, LSAT_6X58221, LSAT_4X31180 -> Steroid biosynthesis, and 3-beta-hydroxy-delta5-steroid dehydrogenase activity
LSAT_5X98861, LSAT_2X16021, LSAT_2X3240, LSAT_5X6480, LSAT_5X111841, LSAT_1X77381, LSAT_8X138540, LSAT_3X100941, LSAT_5X80860, LSAT_3X32901, LSAT_3X47540, LSAT_3X109960, LSAT_8X115920, LSAT_8X71901, LSAT_2X79380, LSAT_6X108381, LSAT_4X74600, LSAT_1X4680, LSAT_9X42821, LSAT_6X9700, LSAT_6X80201, LSAT_6X80160, LSAT_4X134000, LSAT_8X122660, LSAT_4X26521, LSAT_5X110501, LSAT_3X32600, LSAT_7X84200, LSAT_5X137241, LSAT_3X80500, LSAT_9X24081, LSAT_5X169701, LSAT_8X32421, LSAT_2X80100, LSAT_2X38560, LSAT_6X58221, LSAT_4X31180 -> Steroid biosynthesis, and 3-beta-hydroxy-delta5-steroid dehydrogenase activity
LSAT_2X16021, LSAT_2X3240, LSAT_5X6480, LSAT_5X111841, LSAT_1X77381, LSAT_3X100941, LSAT_5X80860, LSAT_3X32901, LSAT_3X109960, LSAT_8X115920, LSAT_8X71901, LSAT_2X79380, LSAT_6X108381, LSAT_4X74600, LSAT_1X4680, LSAT_9X42821, LSAT_6X9700, LSAT_6X80160, LSAT_4X134000, LSAT_4X26521, LSAT_5X110501, LSAT_3X32600, LSAT_7X84200, LSAT_5X137241, LSAT_3X80500, LSAT_9X24081, LSAT_5X169701, LSAT_8X32421, LSAT_2X80100, LSAT_2X38560, LSAT_6X58221, LSAT_4X31180 -> Steroid biosynthesis, and Squalene-hopene cyclase N-terminal domain
LSAT_2X16021, LSAT_2X3240, LSAT_5X6480, LSAT_5X111841, LSAT_5X80860, LSAT_3X32901, LSAT_3X109960, LSAT_8X71901, LSAT_2X79380, LSAT_6X108381, LSAT_1X4680, LSAT_6X9700, LSAT_6X80160, LSAT_4X134000, LSAT_4X26521, LSAT_5X110501, LSAT_3X32600, LSAT_7X84200, LSAT_5X137241, LSAT_3X80500, LSAT_9X24081, LSAT_5X169701, LSAT_8X32421, LSAT_2X80100, LSAT_2X38560, LSAT_6X58221, LSAT_4X31180 -> Steroid biosynthesis
LSAT_2X16021, LSAT_2X3240, LSAT_5X6480, LSAT_5X111841, LSAT_5X80860, LSAT_3X32901, LSAT_3X109960, LSAT_2X79380, LSAT_6X108381, LSAT_4X134000, LSAT_4X26521, LSAT_3X32600, LSAT_5X137241, LSAT_3X80500, LSAT_9X24081, LSAT_5X169701, LSAT_8X32421, LSAT_2X80100, LSAT_2X38560, LSAT_6X58221, LSAT_4X31180 -> Steroid biosynthesis
LSAT_2X16021, LSAT_2X3240, LSAT_5X6480, LSAT_5X111841, LSAT_3X32901, LSAT_2X79380, LSAT_4X26521, LSAT_3X32600, LSAT_5X137241, LSAT_3X80500, LSAT_8X32421, LSAT_6X58221, LSAT_4X31180 -> Cholesterol biosynthesis via desmosterol, and Sterol reductase, conserved site
LSAT_2X16021, LSAT_5X6480, LSAT_3X32901, LSAT_4X26521, LSAT_3X32600, LSAT_3X80500, LSAT_8X32421 -> Cholesterol biosynthesis via desmosterol, and Sterol reductase, conserved site
